Serine biosynthesis in Plautia stali symbiont

Genome GCA_000180175.2 (Gammaproteobacteria); 4 of 4 orthologous groups present.

- SerA, Phosphoglycerate dehydrogenase (COG0111; EC 1.1.1.95): E05_02400 (BAN95006.1, 317 aa), E05_05280 (BAN95294.1, 145 aa), E05_05290 (BAN95295.1, 205 aa), E05_05390 (BAN95305.1, 182 aa), E05_05400 (BAN95306.1, 153 aa), E05_22910 (BAN97057.1, 378 aa), E05_36090 (BAN98375.1, 275 aa), E05_38940 (BAN98660.1, 412 aa), E05_45860 (BAN99352.1, 127 aa), E05_45870 (BAN99353.1, 166 aa)
- SerC, Phosphoserine aminotransferase (COG1932; EC 2.6.1.52): E05_10540 (BAN95820.1, 349 aa)
- SerB, Phosphoserine phosphatase (COG0560; EC 3.1.3.3): E05_09910 (BAN95757.1, 218 aa), E05_27520 (BAN97518.1, 212 aa), E05_33910 (BAN98157.1, 325 aa)
- GlyA, Glycine/serine hydroxymethyltransferase (COG0112; EC 2.1.2.1): E05_26990 (BAN97465.1, 417 aa)
